Siroheme biosynthesis in Micromonospora eburnea

Class: Porphyrin-containing compound metabolism. Proteins placed by automatic annotation (unreviewed entries).

Sub-pathway: sirohydrochlorin from precorrin-2
Step 1 of 1: precorrin-2 dehydrogenase (EC 1.3.1.76). Genes: GA0070604_5140 (A0A1C6VCV7)
  precorrin-2 + NAD(+) = sirohydrochlorin + NADH + 2 H(+) [RHEA:15613]
